Exchange and demand reactions in Lelliottia amnigena
Subsystem of Lelliottia_amnigena_S34_bc34__testmultiplegenomes_RAST_fbamodel_SEED_model (TheMEMOLab/SalmonMicrobialGenomeAtlas_SMGA), a genome-scale metabolic model of Lelliottia amnigena. It holds 159 reactions.

Boundary reactions, extracellular_0, both ways: H+; Adenosine; Fumarate; Nitrite; Ornithine; Galactose; Succinate; L-methionine R-oxide; Pb; Xylose; Glycine; Deoxyuridine; PPi; Putrescine; Salicin; L-Threonine; L-Proline; Na+; Cd2+; Cbl; Inosine; Pyruvate; GLUM; D-Fructose; Glycerol-3-phosphate; L-Glutamate; Ubiquinone-8; Ubiquinol-8; Urea; Cytidine; Ca2+; Cu2+; L-Leucine; Thymidine; L-Arabinose; D-Mannitol; Cys-Gly; GLCN; NH3; L-Arginine; Ni2+; hexanesulfonate; Maltose; K+; Nicotinamide ribonucleotide; Glycerol; Phosphate; D-glucose-6-phosphate; L-Methionine; Deoxyadenosine; Zn2+; fe3; Uridine; Palmitate; L-Histidine; Deoxycytidine; Sucrose; ethanesulfonate; Dulcose; 2-keto-3-deoxygluconate; D-Serine; Spermidine; L-Serine; PAN; Acetate; Ferrichrome; D-Methionine; L-Aspartate; N-Acetyl-D-glucosamine; L-Alanine; Gly-Cys; L-Lysine; Ursin; Deoxyguanosine; Glucuronate; XAN; L-Asparagine; Phenylpropanoate; Deoxyinosine; Amylotriose; Sorbitol; D-Galacturonate; D-Alanine; D-Galactonate; Mg; L-Malate; D-Mannose; Fe2+; L-Lactate; Isethionate; butanesulfonate; BET; L-Tryptophan; Formate; Sulfate; Co2+; Myristic acid; D-Glucarate; Phosphonate; Mn2+; Guanosine; L-Methionine S-oxide; Cl-; 2-Oxoglutarate; Hg2+; D-Malate; D-Glucose; Citrate; Nitrate; TRHL; D-Ribose; HYXN; Sulfoacetate; H2S2O3; Maltohexaose; L-Tyrosine; L-Isoleucine; O2; Vitamin B12; methanesulfonate; Uracil; L-Glutamine; L-Valine; ocdca; Methanol; Thymine; LACT; L-Rhamnose; Thiamin; L-Phenylalanine; L-Fucose 1-phosphate; CELB; D-mannose-6-phosphate; Shikimate; Adenine; L-Cystine; GSH; Calomide; Ala-Ala; Chitobiose; N-Acetylmuramate; Arsenite; 4-Hydroxybenzoate; Enterobactin; Fe-enterochlin; CO2; Methane; H2; H2O; Niacin.
Boundary reactions, extracellular_0, both ways: Heme; Pyridoxal; Folate; Riboflavin; BIOT; S-Adenosyl-L-methionine; L-Cysteine.
Boundary reactions, cytosol_0, both ways: 4-5-dihydroxy-2-3-pentanedione; Biomass.